Phosphonate and phosphinate metabolism - Paenibacillus polymyxa CR1
KEGG pathway ppol00440
Organism: Paenibacillus polymyxa CR1 (Prokaryotes > Bacteria > Bacilli > Paenibacillus)
Derived from the reference map by orthology, which does not show that the pathway is active here.
Class: Metabolism > Metabolism of other amino acids

[Reactions]
Phosphoenolpyruvate <=> 3-Phosphonopyruvate (R00661, EC 5.4.2.9). Catalysed by phosphoenolpyruvate phosphomutase: X809_41430.
3-Phosphonopyruvate => Phosphonoacetaldehyde. 3-Phosphonopyruvate <=> Phosphonoacetaldehyde + CO2 (R04053, EC 4.1.1.82). Catalysed by phosphonopyruvate decarboxylase: X809_41425.
Phosphonoacetaldehyde => Acetaldehyde. Phosphonoacetaldehyde + H2O <=> Acetaldehyde + Orthophosphate (R00747, EC 3.11.1.1). Catalysed by phosphonoacetaldehyde hydrolase: X809_02160.
alpha-D-Ribose 1,2-cyclic phosphate 5-phosphate => D-Ribose 1,5-bisphosphate. alpha-D-Ribose 1,2-cyclic phosphate 5-phosphate + H2O <=> D-Ribose 1,5-bisphosphate (R10205, EC 3.1.4.55). Catalysed by phosphoribosyl 1,2-cyclic phosphate phosphodiesterase: X809_07050.
2-Aminoethylphosphonate => Phosphonoacetaldehyde. 2-Aminoethylphosphonate + Pyruvate <=> Phosphonoacetaldehyde + L-Alanine (R04152, EC 2.6.1.37). Catalysed by 2-aminoethylphosphonate-pyruvate transaminase: X809_41420.
